Regulon: Eucgr.E02783 targets
Species: Eucalyptus grandis
Database: PlantRegMap
Method: promoter scan with the factor's binding motif, no further support

Genes with the motif in their promoter (568):
Eucgr.A00021, Eucgr.A00058, Eucgr.A00262, Eucgr.A00283, Eucgr.A00393, Eucgr.A00601, Eucgr.A00602, Eucgr.A00604, Eucgr.A00611, Eucgr.A00691, Eucgr.A00699, Eucgr.A00918, Eucgr.A00920, Eucgr.A01028, Eucgr.A01099, Eucgr.A01139, Eucgr.A01155, Eucgr.A01233, Eucgr.A01341, Eucgr.A01347, Eucgr.A01351, Eucgr.A01481, Eucgr.A01482, Eucgr.A01564, Eucgr.A01617,
Eucgr.A01665, Eucgr.A01733, Eucgr.A01851, Eucgr.A01872, Eucgr.A02041, Eucgr.A02145, Eucgr.A02147, Eucgr.A02234, Eucgr.A02291, Eucgr.A02308, Eucgr.A02310, Eucgr.A02509, Eucgr.A02565, Eucgr.A02576, Eucgr.A02779, Eucgr.A02811, Eucgr.A02849, Eucgr.B00026, Eucgr.B00057, Eucgr.B00098, Eucgr.B00202, Eucgr.B00208, Eucgr.B00214, Eucgr.B00225, Eucgr.B00238,
Eucgr.B00246, Eucgr.B00303, Eucgr.B00340, Eucgr.B00437, Eucgr.B00460, Eucgr.B00476, Eucgr.B00530, Eucgr.B00563, Eucgr.B00655, Eucgr.B00732, Eucgr.B00745, Eucgr.B00755, Eucgr.B00858, Eucgr.B00943, Eucgr.B01065, Eucgr.B01127, Eucgr.B01241, Eucgr.B01345, Eucgr.B01349, Eucgr.B01350, Eucgr.B01351, Eucgr.B01352, Eucgr.B01353, Eucgr.B01404, Eucgr.B01472,
Eucgr.B01535, Eucgr.B01575, Eucgr.B01577, Eucgr.B01777, Eucgr.B01888, Eucgr.B01983, Eucgr.B01987, Eucgr.B02093, Eucgr.B02129, Eucgr.B02159, Eucgr.B02295, Eucgr.B02371, Eucgr.B02381, Eucgr.B02549, Eucgr.B02572, Eucgr.B02761, Eucgr.B02788, Eucgr.B02870, Eucgr.B02903, Eucgr.B02927, Eucgr.B03042, Eucgr.B03058, Eucgr.B03211, Eucgr.B03226, Eucgr.B03227,
Eucgr.B03428, Eucgr.B03521, Eucgr.B03621, Eucgr.B03634, Eucgr.B03649, Eucgr.B03874, Eucgr.B03954, Eucgr.B04019, Eucgr.C00084, Eucgr.C00085, Eucgr.C00132, Eucgr.C00133, Eucgr.C00134, Eucgr.C00135, Eucgr.C00155, Eucgr.C00214, Eucgr.C00257, Eucgr.C00344, Eucgr.C00550, Eucgr.C00666, Eucgr.C00802, Eucgr.C00848, Eucgr.C00924, Eucgr.C00959, Eucgr.C00960,
Eucgr.C01088, Eucgr.C01319, Eucgr.C01607, Eucgr.C01618, Eucgr.C01652, Eucgr.C01806, Eucgr.C02011, Eucgr.C02147, Eucgr.C02163, Eucgr.C02209, Eucgr.C02326, Eucgr.C02397, Eucgr.C02399, Eucgr.C02410, Eucgr.C02618, Eucgr.C02619, Eucgr.C02621, Eucgr.C02629, Eucgr.C02649, Eucgr.C02660, Eucgr.C03023, Eucgr.C03070, Eucgr.C03088, Eucgr.C03135, Eucgr.C03236,
Eucgr.C03284, Eucgr.C03374, Eucgr.C03539, Eucgr.C03608, Eucgr.C03613, Eucgr.C03673, Eucgr.C03936, Eucgr.C03961, Eucgr.C04049, Eucgr.C04128, Eucgr.C04197, Eucgr.C04216, Eucgr.C04257, Eucgr.C04322, Eucgr.D00158, Eucgr.D00214, Eucgr.D00243, Eucgr.D00580, Eucgr.D00645, Eucgr.D00663, Eucgr.D00713, Eucgr.D00752, Eucgr.D00755, Eucgr.D00842, Eucgr.D00843,
Eucgr.D00844, Eucgr.D01000, Eucgr.D01050, Eucgr.D01188, Eucgr.D01192, Eucgr.D01376, Eucgr.D01402, Eucgr.D01411, Eucgr.D01412, Eucgr.D01436, Eucgr.D01705, Eucgr.D01706, Eucgr.D01727, Eucgr.D01759, Eucgr.D01882, Eucgr.D01978, Eucgr.D02103, Eucgr.D02220, Eucgr.D02244, Eucgr.D02325, Eucgr.D02373, Eucgr.D02586, Eucgr.E00001, Eucgr.E00003, Eucgr.E00014,
Eucgr.E00029, Eucgr.E00059, Eucgr.E00062, Eucgr.E00079, Eucgr.E00098, Eucgr.E00208, Eucgr.E00337, Eucgr.E00348, Eucgr.E00523, Eucgr.E00562, Eucgr.E00569, Eucgr.E00615, Eucgr.E00689, Eucgr.E00824, Eucgr.E00980, Eucgr.E01147, Eucgr.E01205, Eucgr.E01207, Eucgr.E01216, Eucgr.E01340, Eucgr.E01589, Eucgr.E01673, Eucgr.E01731, Eucgr.E01787, Eucgr.E01788,
Eucgr.E01807, Eucgr.E01820, Eucgr.E02024, Eucgr.E02290, Eucgr.E02473, Eucgr.E02486, Eucgr.E02503, Eucgr.E02541, Eucgr.E02629, Eucgr.E02819, Eucgr.E02828, Eucgr.E02830, Eucgr.E02832, Eucgr.E02834, Eucgr.E02835, Eucgr.E02857, Eucgr.E02951, Eucgr.E03046, Eucgr.E03059, Eucgr.E03067, Eucgr.E03071, Eucgr.E03077, Eucgr.E03080, Eucgr.E03135, Eucgr.E03169,
Eucgr.E03214, Eucgr.E03220, Eucgr.E03222, Eucgr.E03236, Eucgr.E03277, Eucgr.E03291, Eucgr.E03468, Eucgr.E03472, Eucgr.E03510, Eucgr.E03792, Eucgr.E03794, Eucgr.E03857, Eucgr.E03929, Eucgr.E03950, Eucgr.E04002, Eucgr.E04077, Eucgr.E04179, Eucgr.E04325, Eucgr.E04362, Eucgr.F00114, Eucgr.F00123, Eucgr.F00310, Eucgr.F00391, Eucgr.F00401, Eucgr.F00477,
Eucgr.F00518, Eucgr.F00533, Eucgr.F00616, Eucgr.F00749, Eucgr.F01101, Eucgr.F01135, Eucgr.F01136, Eucgr.F01139, Eucgr.F01142, Eucgr.F01302, Eucgr.F01352, Eucgr.F01528, Eucgr.F01556, Eucgr.F01743, Eucgr.F01781, Eucgr.F02000, Eucgr.F02154, Eucgr.F02265, Eucgr.F02296, Eucgr.F02298, Eucgr.F02299, Eucgr.F02362, Eucgr.F02383, Eucgr.F02443, Eucgr.F02502,
Eucgr.F02510, Eucgr.F02656, Eucgr.F02929, Eucgr.F03019, Eucgr.F03138, Eucgr.F03174, Eucgr.F03193, Eucgr.F03210, Eucgr.F03218, Eucgr.F03318, Eucgr.F03370, Eucgr.F03371, Eucgr.F03492, Eucgr.F03499, Eucgr.F03625, Eucgr.F03628, Eucgr.F03664, Eucgr.F03665, Eucgr.F03693, Eucgr.F03742, Eucgr.F03816, Eucgr.F03991, Eucgr.F04008, Eucgr.F04016, Eucgr.F04176,
Eucgr.F04188, Eucgr.F04210, Eucgr.F04274, Eucgr.F04299, Eucgr.F04331, Eucgr.F04400, Eucgr.G00060, Eucgr.G00113, Eucgr.G00114, Eucgr.G00249, Eucgr.G00404, Eucgr.G00574, Eucgr.G00582, Eucgr.G00584, Eucgr.G00721, Eucgr.G00799, Eucgr.G00845, Eucgr.G00918, Eucgr.G00920, Eucgr.G00931, Eucgr.G00950, Eucgr.G01094, Eucgr.G01143, Eucgr.G01441, Eucgr.G01573,
Eucgr.G01860, Eucgr.G01861, Eucgr.G01881, Eucgr.G01884, Eucgr.G01890, Eucgr.G01939, Eucgr.G01959, Eucgr.G02304, Eucgr.G02349, Eucgr.G02382, Eucgr.G02406, Eucgr.G02447, Eucgr.G02567, Eucgr.G03207, Eucgr.G03251, Eucgr.G03388, Eucgr.H00036, Eucgr.H00360, Eucgr.H00496, Eucgr.H00598, Eucgr.H00610, Eucgr.H00620, Eucgr.H00770, Eucgr.H00801, Eucgr.H00890,
Eucgr.H01161, Eucgr.H01186, Eucgr.H01191, Eucgr.H01278, Eucgr.H01411, Eucgr.H01514, Eucgr.H01613, Eucgr.H01628, Eucgr.H01952, Eucgr.H02079, Eucgr.H02420, Eucgr.H02421, Eucgr.H02465, Eucgr.H02509, Eucgr.H02527, Eucgr.H02557, Eucgr.H02583, Eucgr.H02658, Eucgr.H02659, Eucgr.H02791, Eucgr.H02795, Eucgr.H02797, Eucgr.H02798, Eucgr.H02811, Eucgr.H02944,
Eucgr.H02948, Eucgr.H02965, Eucgr.H02980, Eucgr.H02987, Eucgr.H03115, Eucgr.H03444, Eucgr.H03447, Eucgr.H03482, Eucgr.H03585, Eucgr.H03589, Eucgr.H03590, Eucgr.H03701, Eucgr.H03860, Eucgr.H03884, Eucgr.H03902, Eucgr.H03911, Eucgr.H03938, Eucgr.H03966, Eucgr.H04218, Eucgr.H04367, Eucgr.H04437, Eucgr.H04500, Eucgr.H04617, Eucgr.H04669, Eucgr.H04887,
Eucgr.H04941, Eucgr.H04950, Eucgr.H04951, Eucgr.H04952, Eucgr.H04965, Eucgr.I00020, Eucgr.I00160, Eucgr.I00184, Eucgr.I00187, Eucgr.I00226, Eucgr.I00337, Eucgr.I00418, Eucgr.I00494, Eucgr.I00613, Eucgr.I00649, Eucgr.I00759, Eucgr.I00964, Eucgr.I01098, Eucgr.I01122, Eucgr.I01125, Eucgr.I01155, Eucgr.I01428, Eucgr.I01431, Eucgr.I01572, Eucgr.I01657,
Eucgr.I01757, Eucgr.I01888, Eucgr.I01927, Eucgr.I01947, Eucgr.I02255, Eucgr.I02402, Eucgr.I02458, Eucgr.I02607, Eucgr.I02761, Eucgr.I02762, Eucgr.J00144, Eucgr.J00158, Eucgr.J00160, Eucgr.J00196, Eucgr.J00362, Eucgr.J00390, Eucgr.J00455, Eucgr.J00596, Eucgr.J00676, Eucgr.J00748, Eucgr.J00793, Eucgr.J00914, Eucgr.J00917, Eucgr.J00927, Eucgr.J01058,
Eucgr.J01121, Eucgr.J01184, Eucgr.J01240, Eucgr.J01391, Eucgr.J01463, Eucgr.J01505, Eucgr.J01590, Eucgr.J01681, Eucgr.J01848, Eucgr.J01946, Eucgr.J02001, Eucgr.J02253, Eucgr.J02427, Eucgr.J02938, Eucgr.J03065, Eucgr.K00066, Eucgr.K00071, Eucgr.K00239, Eucgr.K00285, Eucgr.K00383, Eucgr.K00572, Eucgr.K00573, Eucgr.K00771, Eucgr.K00946, Eucgr.K01016,
Eucgr.K01080, Eucgr.K01087, Eucgr.K01101, Eucgr.K01132, Eucgr.K01133, Eucgr.K01135, Eucgr.K01237, Eucgr.K01336, Eucgr.K01337, Eucgr.K01340, Eucgr.K01354, Eucgr.K01376, Eucgr.K01417, Eucgr.K01535, Eucgr.K01583, Eucgr.K01588, Eucgr.K01777, Eucgr.K01915, Eucgr.K01919, Eucgr.K02349, Eucgr.K02382, Eucgr.K02392, Eucgr.K02397, Eucgr.K02408, Eucgr.K02462,
Eucgr.K02485, Eucgr.K02833, Eucgr.K02963, Eucgr.K02986, Eucgr.K03049, Eucgr.K03142, Eucgr.K03294, Eucgr.K03300, Eucgr.K03396, Eucgr.K03411, Eucgr.K03529, Eucgr.K03570, Eucgr.K03582, Eucgr.L00053, Eucgr.L00151, Eucgr.L00593, Eucgr.L00594, Eucgr.L00712, Eucgr.L00747, Eucgr.L00925, Eucgr.L01060, Eucgr.L01099, Eucgr.L01283, Eucgr.L01295, Eucgr.L01362,
Eucgr.L01544, Eucgr.L01628, Eucgr.L01879, Eucgr.L01909, Eucgr.L01982, Eucgr.L02012, Eucgr.L02088, Eucgr.L02250, Eucgr.L02548, Eucgr.L02551, Eucgr.L02616, Eucgr.L02800, Eucgr.L02859, Eucgr.L03207, Eucgr.L03367, Eucgr.L03450, Eucgr.L03542, Eucgr.L03551
